Pathway: Cationic antimicrobial peptide (CAMP) resistance - Mycobacterium spongiae
KEGG pathway mspg01503
Organism: Mycobacterium spongiae (Prokaryotes > Bacteria > Actinomycetota > Mycobacterium)
The steps and any description are KEGG's general ones. This genome's genes are matched to them by orthology.
Class: Human Diseases > Drug resistance: antimicrobial

Genes
* F6B93_21400: N-acetylmuramoyl-L-alanine amidase [K01448; EC 3.5.1.28]
* F6B93_22505: N-acetylmuramoyl-L-alanine amidase [K01448; EC 3.5.1.28]
* F6B93_16870: trypsin-like serine protease [K04771; EC 3.4.21.107]
* F6B93_00055: peptidylprolyl isomerase [K03767; EC 5.2.1.8]
